# Sema3d
Organism: Rattus norvegicus (translated from human by orthology)
Evidence: text mining, prediction, high-throughput screens or automatic expansion of pathway diagrams; not curated as such by hand
Identifier: F1MAG8

Text-mined or predicted regulation:
Transcription factors without a cited paper, each regulates transcription of Sema3d: A0A0G2JSI8, A0A8I6ADX8, A6HC66, A6JDG0, Arnt, Onecut1, Twist1 [ReMap, DoRothEA confidence D]; A0A8I5ZMQ8 [HOCOMOCO, JASPAR, PAZAR, DoRothEA confidence C]; A0A8I5ZMT2 [ARACNe-GTEx, ReMap, DoRothEA confidence C]; A6IHU9 [PAZAR, ReMap, DoRothEA confidence B]; Egr1, Foxa1, Gata3, Hnf4a, Prdm14, Runx1, Tfap2c, Tp53 [PAZAR, DoRothEA confidence D]; Gata2 [HOCOMOCO, PAZAR, DoRothEA confidence C]